Cell cycle organisation > mitosis and meiosis > chromosome segregation > centromere assembly and maintenance > chromosome passenger complex (CPC) > kinase component beta-AURORA
Carica papaya, MapMan bin assignment (PLAZA 5.0)

Identifier: 13.3.2.2.1.1
Parent bin: Cell cycle organisation > mitosis and meiosis > chromosome segregation > centromere assembly and maintenance > chromosome passenger complex (CPC)

Genes assigned to this bin (1):
- Cpa.g.sc18.142
